# Comamonas thiooxydans R2

Carbohydrate-active enzymes of this genome, by CAZy family (locus or protein name [GenBank protein]).
Taxonomy ID: 363952
Lineage: cellular organisms; Bacteria; Pseudomonadati; Pseudomonadota; Betaproteobacteria; Burkholderiales; Comamonadaceae; Comamonas
Glycoside Hydrolases (GH) in 19 proteins; GlycosylTransferases (GT) in 22 proteins; Polysaccharide Lyases (PL) in 1 proteins; Carbohydrate Esterases (CE) in 3 proteins; Carbohydrate-Binding Modules (CBM) in 5 proteins

GH3
  CTR2_R09980 (NagZ) [BDR07660.1]
GH8
  CTR2_R09200 (BcsZ) [BDR07582.1]
GH23
  CTR2_R11790 [BDR07841.1]
  CTR2_R25290 [BDR09191.1]
  CTR2_R36810 [BDR10343.1]
  CTR2_R48200 [BDR11482.1]
  CTR2_R07710 [BDR07433.1]
  CTR2_R09070 (fragment) [BDR07569.1]
GH23+CBM50
  CTR2_R17020 [BDR08364.1]
GH24
  CTR2_R29360 [BDR09598.1]
  CTR2_R19420 [BDR08604.1]
  CTR2_R32480 [BDR09910.1]
GH73
  CTR2_R04250 (FlgJ) [BDR07087.1]
GH102
  CTR2_R53040 [BDR11966.1]
GH103
  CTR2_R43530 [BDR11015.1]
  CTR2_R38930 (MltB) [BDR10555.1]
GHnc
  CTR2_R15950 [BDR08257.1]
  CTR2_R40050 [BDR10667.1]
  CTR2_R16730 (MltG) [BDR08335.1]
GT2
  CTR2_R00940 [BDR06756.1]
  CTR2_R09150 (BcsA) [BDR07577.1]
GT4
  CTR2_R00980 [BDR06760.1]
  CTR2_R47730 [BDR11435.1]
  CTR2_R47740 [BDR11436.1]
  CTR2_R31710 [BDR09833.1]
  CTR2_R47760 [BDR11438.1]
GT4+GT4
  CTR2_R31670 [BDR09829.1]
GT19
  CTR2_R36550 (LpxB) [BDR10317.1]
GT25
  CTR2_R00970 [BDR06759.1]
GT28
  CTR2_R46730 (MurG) [BDR11335.1]
GT30
  CTR2_R24520 [BDR09114.1]
GT51
  CTR2_R06770 [BDR07339.1]
  CTR2_R52430 [BDR11905.1]
  CTR2_R09510 (PbpC) [BDR07613.1]
  CTR2_R46630 (MtgA) [BDR11325.1]
GT104
  CTR2_R17370 (EarP) [BDR08399.1]
GT107+GT107
  CTR2_R31640 [BDR09826.1]
GT119
  CTR2_R46580 (RodA) [BDR11320.1]
  CTR2_R46740 (FtsW) [BDR11336.1]
GT121
  CTR2_R00960 [BDR06758.1]
GTnc
  CTR2_R00990 [BDR06761.1]
PLnc
  CTR2_R31660 [BDR09828.1]
CE4
  CTR2_R38030 (PuuE) [BDR10465.1]
  CTR2_R41750 (PuuE) [BDR10837.1]
CE11
  CTR2_R46670 (LpxC) [BDR11329.1]
CBM50
  CTR2_R37370 [BDR10399.1]
  CTR2_R47930 (LysM) [BDR11455.1]
  CTR2_R52950 [BDR11957.1]
  CTR2_R08330 [BDR07495.1]